# A6KGI6
Organism: Rattus norvegicus (translated from human by orthology)
Evidence: text mining, prediction, high-throughput screens or automatic expansion of pathway diagrams; not curated as such by hand
Identifier: A6KGI6

Text-mined or predicted regulation:
1. Transcription factors without a cited paper, each regulates transcription of A6KGI6: A0A8I5ZMQ8, A6IHU9, A6KC47, Egr1, Esr1, Fos, Foxa1, Gata2, Gata3, Mitf, Prdm14, Tal1, Tfap2c [PAZAR, DoRothEA confidence D]; Hnf4a [HOCOMOCO, JASPAR, PAZAR, DoRothEA confidence C]; Spi1 [ARACNe-GTEx, PAZAR, DoRothEA confidence D]; Usf2 [RegNetwork, TRED, DoRothEA confidence D]; Zfp263 [ENCODE-proximal]